Pathway: Methane metabolism - Macrococcoides canis
KEGG pathway mcak00680
Organism: Macrococcoides canis (Prokaryotes > Bacteria > Bacilli > Macrococcoides)
The steps and any description are KEGG's general ones. This genome's genes are matched to them by orthology.
Class: Metabolism > Energy metabolism

## Formaldehyde assimilation, ribulose monophosphate pathway (module M00345, complete in this genome)
(1) D-Ribulose 5-phosphate + Formaldehyde <=> D-arabino-Hex-3-ulose 6-phosphate (R05338, EC 4.1.2.43). Catalysed by 3-hexulose-6-phosphate synthase: MCCS_00640.
(2) D-arabino-Hex-3-ulose 6-phosphate <=> D-Fructose 6-phosphate (R05339, EC 5.3.1.27). Catalysed by 6-phospho-3-hexuloisomerase: MCCS_00630.
(3) D-Fructose 6-phosphate => D-Fructose 1,6-bisphosphate. ATP + D-Fructose 6-phosphate <=> ADP + D-Fructose 1,6-bisphosphate (R00756, EC 2.7.1.11). Catalysed by 6-phosphofructokinase 1: pfkA (MCCS_17790).
(4) D-Fructose 1,6-bisphosphate <=> D-Glyceraldehyde 3-phosphate. D-Fructose 1,6-bisphosphate <=> Glycerone phosphate + D-Glyceraldehyde 3-phosphate (R01068, EC 4.1.2.13). Catalysed by fructose-bisphosphate aldolase, class II: fba (MCCS_22940).

## Further reactions
Glycine => L-Serine. 5,10-Methylenetetrahydrofolate + Glycine + H2O <=> Tetrahydrofolate + L-Serine (R00945, EC 2.1.2.1). Catalysed by glycine hydroxymethyltransferase: glyA (MCCS_22810).
2-Phospho-D-glycerate <=> Phosphoenolpyruvate. 2-Phospho-D-glycerate <=> Phosphoenolpyruvate + H2O (R00658, EC 4.2.1.11). Catalysed by enolase 1/2/3: eno (MCCS_07330).
Oxaloacetate => (S)-Malate. (S)-Malate + NAD+ <=> Oxaloacetate + NADH + H+ (R00342, EC 1.1.1.37). Catalysed by malate dehydrogenase: mdh (MCCS_17740).
Acetate <=> Acetyl phosphate. ATP + Acetate <=> ADP + Acetyl phosphate (R00315, EC 2.7.2.1). Catalysed by acetate kinase: ackA (MCCS_17930).
Acetyl phosphate <=> Acetyl-CoA. Acetyl-CoA + Orthophosphate <=> CoA + Acetyl phosphate (R00230, EC 2.3.1.8). Catalysed by phosphate acetyltransferase: pta (MCCS_23800).
Acetate <=> Acetyl-CoA. ATP + Acetate + CoA <=> AMP + Diphosphate + Acetyl-CoA (R00235, EC 6.2.1.1). Catalysed by acetyl-CoA synthetase: acsA (MCCS_18190).
(2R)-3-Sulfolactate => 3-Sulfopyruvate. (2R)-3-Sulfolactate + NAD+ <=> 3-Sulfopyruvate + NADH + H+ (R07136, EC 1.1.1.37). Catalysed by malate dehydrogenase: mdh.
D-Fructose 1,6-bisphosphate => D-Fructose 6-phosphate. D-Fructose 1,6-bisphosphate + H2O <=> D-Fructose 6-phosphate + Orthophosphate (R00762, EC 3.1.3.11). Catalysed by fructose-1,6-bisphosphatase II: glpX (MCCS_22910).
L-Serine => 5,10-Methylenetetrahydromethanopterin. L-Serine + 5,6,7,8-Tetrahydromethanopterin <=> 5,10-Methylenetetrahydromethanopterin + Glycine + H2O (R09099, EC 2.1.2.1). Catalysed by glycine hydroxymethyltransferase: glyA.
2-Phospho-D-glycerate <=> 3-Phospho-D-glycerate (R01518, EC 5.4.2.12). Catalysed by 2,3-bisphosphoglycerate-independent phosphoglycerate mutase: gpmI (MCCS_07320).
Formate => CO2. Formate + NAD+ <=> H+ + CO2 + NADH (R00519, EC 1.17.1.9). Catalysed by formate dehydrogenase major subunit: MCCS_09460.
S-(Hydroxymethyl)glutathione => S-Formylglutathione. S-(Hydroxymethyl)glutathione + NAD+ <=> S-Formylglutathione + NADH + H+ (R06983, EC 1.1.1.284). Catalysed by S-(hydroxymethyl)glutathione dehydrogenase / alcohol dehydrogenase: MCCS_00660.

## Modules complete in this genome
Formaldehyde assimilation, ribulose monophosphate pathway (M00345)
